Carnitine biosynthesis in Leucopsar rothschildi

Class: Amine and polyamine biosynthesis. Proteins placed by automatic annotation (unreviewed entries).

Member: trimethyllysine dioxygenase (EC 1.14.11.8). Genes: Tmlhe (LEUROT_R06757, A0A7K8EKU4)
  N(6),N(6),N(6)-trimethyl-L-lysine + 2-oxoglutarate + O2 = (3S)-3-hydroxy-N(6),N(6),N(6)-trimethyl-L-lysine + succinate + CO2 [RHEA:14181]
Member: gamma-butyrobetaine dioxygenase (EC 1.14.11.1). Genes: Bbox1 (LEUROT_R09972, A0A7K8DWY9)
  4-(trimethylamino)butanoate + 2-oxoglutarate + O2 = carnitine + succinate + CO2 [RHEA:24028]
